A KEGG organism pathway
Organism: Drepanopeziza brunnea (Eukaryotes > Fungi > Ascomycetes > Leotiomycetes)
Derived from the reference map by orthology, which does not show that the pathway is active here.

[Interactions and regulation (reference wiring, genes placed by orthology)]
  MBM_07290 [VAMP4] activates MBM_00451 [STX1B_2_3]/MBM_04722 [STX1B_2_3].
  MBM_07290 [VAMP4] activates the complex of MBM_00294 [STX16] + MBM_06519 [VTI1].
  MBM_00560 [YKT6] activates the complex of MBM_06519 [VTI1] + MBM_09598 [STX8]/MBM_09451 [VAM7].
  MBM_04376 [BET1] activates the complex of MBM_05684 [SEC22] + MBM_03273 [GOSR2] + MBM_04527 [STX5].
  MBM_05684 [SEC22] activates the complex of MBM_02510 [SEC20] + MBM_00725 [STX18].

[Genes]
  MBM_00451: SNARE domain-containing protein [K08486]
  MBM_04722: SNARE domain-containing protein [K08486]
  MBM_00294: SNARE complex subunit (Tlg2) [K08489]
  MBM_04527: syntaxin 5 [K08490]
  MBM_00725: putative SNARE protein syntaxin 18\/UFE1 [K08492]
  MBM_06519: vesicle transport V-SNARE protein [K08493]
  MBM_05911: transporter GOS1 [K08495]
  MBM_03273: membrin [K08496]
  MBM_02510: Sec20 domain containing protein [K08497]
  MBM_09598: SNARE domain-containing protein [K08501]
  MBM_09451: PX domain-containing protein [K08502]
  MBM_04376: snare complex subunit [K08504]
  MBM_07290: synaptobrevin [K08513]
  MBM_00800: synaptobrevin [K08515]
  MBM_00560: synaptobrevin [K08516]
  MBM_05684: transporter sec22 [K08517]

The pathway described above: SNARE interactions in vesicular transport - Drepanopeziza brunnea
KEGG pathway mbe04130
Class: Genetic Information Processing > Folding, sorting and degradation
